Protoporphyrin-IX biosynthesis in Priestia koreensis

Class: Porphyrin-containing compound metabolism. Proteins placed by automatic annotation (unreviewed entries).

Sub-pathway: 5-aminolevulinate from L-glutamyl-tRNA(Glu)
Step 1 of 2: glutamyl-tRNA reductase (EC 1.2.1.70). Genes: hemA (AMD01_08490, A0A0M0L7Y8)
  (S)-4-amino-5-oxopentanoate + tRNA(Glu) + NADP(+) = L-glutamyl-tRNA(Glu) + NADPH + H(+) [RHEA:12344]
Step 2 of 2: glutamate-1-semialdehyde 2,1-aminomutase (EC 5.4.3.8). Genes: hemL (AMD01_18995, A0A0M0KQG0), hemL (AMD01_08515, A0A0M0L7Z1)
  (S)-4-amino-5-oxopentanoate = 5-aminolevulinate [RHEA:14265]

Sub-pathway: coproporphyrinogen-III from 5-aminolevulinate
Step 1 of 4: porphobilinogen synthase (EC 4.2.1.24). Genes: AMD01_08510 (A0A0M0L7B2)
  2 5-aminolevulinate = porphobilinogen + 2 H2O + H(+) [RHEA:24064]
Step 3 of 4: uroporphyrinogen-III synthase (EC 4.2.1.75). Genes: AMD01_08505 (A0A0M0L7B4)
  hydroxymethylbilane = uroporphyrinogen III + H2O [RHEA:18965]
Step 4 of 4: uroporphyrinogen decarboxylase (EC 4.1.1.37). Genes: hemE (AMD01_00180, A0A0M0LHN9)
  uroporphyrinogen III + 4 H(+) = coproporphyrinogen III + 4 CO2 [RHEA:19865]
